A KEGG organism pathway
Organism: Nomascus leucogenys (northern white-cheeked gibbon) (Eukaryotes > Animals > Mammals > Primates)
Genes are placed on KEGG's reference pathway by orthology. The organism may not use every step.

## Reactions
* Phosphatidylcholine <=> Arachidonate. Phosphatidylcholine + H2O <=> 1-Acyl-sn-glycero-3-phosphocholine + Arachidonate (R01317, EC 3.1.1.4). Catalysed by secretory phospholipase A2: PLA2G1B (100583584), PLA2G3 (100585880), PLA2G12A (100591114), PLA2G2E (100595315), PLA2G2A (100595649), PLA2G5 (100596670), PLA2G2D (100597118), PLA2G2F (100597459), PLA2G12B (100599603), PLA2G2C (100601293), PLA2G10 (101179281), 115831166; phospholipase B1, membrane-associated: PLB1 (100593200); cytosolic phospholipase A2: PLA2G4C (100587969), PLA2G4A (100591421), 100591987, PLA2G4E (100593220), PLA2G4D (100593575), PLA2G4F (100593907); calcium-independent phospholipase A2: PLA2G6 (100605211); HRAS-like suppressor 3: PLAAT2 (100592698), PLAAT3 (100593041).
* Arachidonate => Prostaglandin G2. Arachidonate + 2 Oxygen <=> Prostaglandin G2 (R01590, EC 1.14.99.1). Catalysed by prostaglandin-endoperoxide synthase 1: PTGS1 (100585600); prostaglandin-endoperoxide synthase 2: PTGS2 (100591090).
* Prostaglandin G2 => Prostaglandin H2. Prostaglandin H2 + Acceptor + H2O <=> Prostaglandin G2 + Reduced acceptor (R00073, EC 1.14.99.1). Catalysed by prostaglandin-endoperoxide synthase 1: PTGS1; prostaglandin-endoperoxide synthase 2: PTGS2.
* Prostaglandin F2alpha => 15-Keto-prostaglandin F2alpha. Prostaglandin F2alpha + NAD+ <=> 15-Keto-prostaglandin F2alpha + NADH + H+ (R02683, EC 1.1.1.141). Catalysed by 15-hydroxyprostaglandin dehydrogenase (NAD): HPGD (100591825).
* Prostaglandin H2 <=> Prostaglandin E2 (R02265, EC 5.3.99.3). Catalysed by microsomal prostaglandin-E synthase 2: PTGES2 (100590065); microsomal prostaglandin-E synthase 1: PTGES (100603876); cytosolic prostaglandin-E synthase: 100588011, PTGES3 (100607267).
* Prostaglandin E2 => (5Z,13E)-11alpha-Hydroxy-9,15-dioxoprost-5,13-dienoate. Prostaglandin E2 + NAD+ <=> (5Z,13E)-11alpha-Hydroxy-9,15-dioxoprost-5,13-dienoate + NADH + H+ (R02580, EC 1.1.1.141). Catalysed by 15-hydroxyprostaglandin dehydrogenase (NAD): HPGD.
* (5Z,13E)-11alpha-Hydroxy-9,15-dioxoprost-5,13-dienoate => (5Z)-11alpha-Hydroxy-9,15-dioxoprostanoate. (5Z)-11alpha-Hydroxy-9,15-dioxoprostanoate + NAD+ <=> (5Z,13E)-11alpha-Hydroxy-9,15-dioxoprost-5,13-dienoate + NADH + H+ (R04556, EC 1.3.1.48). Catalysed by prostaglandin reductase 3: PTGR3 (100582155); prostaglandin reductase 1: PTGR1 (100591499); prostaglandin reductase 2: PTGR2 (100603504).
* (5Z,13E)-11alpha-Hydroxy-9,15-dioxoprost-5,13-dienoate => (5Z)-11alpha-Hydroxy-9,15-dioxoprostanoate. (5Z)-11alpha-Hydroxy-9,15-dioxoprostanoate + NADP+ <=> (5Z,13E)-11alpha-Hydroxy-9,15-dioxoprost-5,13-dienoate + NADPH + H+ (R04557, EC 1.3.1.48). Catalysed by prostaglandin reductase 3: PTGR3; prostaglandin reductase 1: PTGR1; prostaglandin reductase 2: PTGR2.
* Prostaglandin E2 => Prostaglandin F2alpha. Prostaglandin F2alpha + NADP+ <=> Prostaglandin E2 + NADPH + H+ (R02581, EC 1.1.1.184, 1.1.1.189). Catalysed by carbonyl reductase 1: CBR1 (100595150); carbonyl reductase 3: CBR3 (100595496).
* Prostaglandin H2 <=> Prostaglandin D2 (R02266, EC 5.3.99.2). Catalysed by prostaglandin-H2 D-isomerase: PTGDS (100592404); prostaglandin-H2 D-isomerase / glutathione transferase: HPGDS (100598180).
* Prostaglandin D2 => 11-epi-Prostaglandin F2alpha. 11-epi-Prostaglandin F2alpha + NADP+ <=> Prostaglandin D2 + H+ + NADPH (R02799, EC 1.1.1.188). Catalysed by aldo-keto reductase family 1 member C3: 100593325, 100604844, 100606512.
* Prostaglandin H2 <=> Prostaglandin I2 (R02267, EC 5.3.99.4). Catalysed by prostacyclin synthase: PTGIS (100592236).
* Prostaglandin H2 <=> Thromboxane A2 (R02268, EC 5.3.99.5). Catalysed by thromboxane-A synthase: TBXAS1 (100580072).
* Prostaglandin H2 => Prostaglandin F2alpha. Thioredoxin + Prostaglandin H2 <=> Thioredoxin disulfide + Prostaglandin F2alpha (R09506, EC 1.11.1.20). Catalysed by prostamide/prostaglandin F2alpha synthase: PRXL2B (100586906).
* Arachidonate => 15(S)-HPETE. Arachidonate + Oxygen <=> 15(S)-HPETE (R01593, EC 1.13.11.33). Catalysed by arachidonate 15-lipoxygenase: ALOX15 (100598410); arachidonate 15-lipoxygenase (second type) / 8-lipoxygenase (S-type): 115831495.
* 15(S)-HPETE => (15S)-15-Hydroxy-5,8,11-cis-13-trans-eicosatetraenoate. 2 Glutathione + 15(S)-HPETE <=> Glutathione disulfide + (15S)-15-Hydroxy-5,8,11-cis-13-trans-eicosatetraenoate + H2O (R07035, EC 1.11.1.12). Catalysed by phospholipid-hydroperoxide glutathione peroxidase: GPX4 (100601223).
* 15(S)-HPETE <=> 15H-11,12-EETA (R07042, EC 1.14.14.1). Catalysed by cytochrome P450 family 2 subfamily J: CYP2J2 (100589053); cytochrome P450 family 2 subfamily C8: CYP2C8 (100602226).
* 15H-11,12-EETA => 11,12,15-THETA. 15H-11,12-EETA + H2O <=> 11,12,15-THETA (R07044, EC 1.14.14.1). Catalysed by cytochrome P450 family 2 subfamily J: CYP2J2.
* 15(S)-HPETE <=> 11H-14,15-EETA (R07043, EC 1.14.14.1). Catalysed by cytochrome P450 family 2 subfamily J: CYP2J2; cytochrome P450 family 2 subfamily C8: CYP2C8.
* 11H-14,15-EETA => 11,14,15-THETA. 11H-14,15-EETA + H2O <=> 11,14,15-THETA (R07045, EC 1.14.14.1). Catalysed by cytochrome P450 family 2 subfamily J: CYP2J2.
* Arachidonate => 5(S)-HPETE. Arachidonate + Oxygen <=> 5(S)-HPETE (R01595, EC 1.13.11.34). Catalysed by arachidonate 5-lipoxygenase: ALOX5 (100584513).
* 5(S)-HPETE => Leukotriene A4. 5(S)-HPETE <=> Leukotriene A4 + H2O (R03058, EC 1.13.11.34). Catalysed by arachidonate 5-lipoxygenase: ALOX5.
* Leukotriene A4 => Leukotriene B4. Leukotriene A4 + H2O <=> Leukotriene B4 (R03057, EC 3.3.2.6). Catalysed by leukotriene-A4 hydrolase: LTA4H (100595121).
* Leukotriene B4 => 12-Keto-leukotriene B4. Leukotriene B4 + NAD+ <=> 12-Keto-leukotriene B4 + H+ + NADH (R03863, EC 1.3.1.48). Catalysed by prostaglandin reductase 3: PTGR3; prostaglandin reductase 1: PTGR1; prostaglandin reductase 2: PTGR2.
* Leukotriene B4 => 12-Keto-leukotriene B4. Leukotriene B4 + NADP+ <=> 12-Keto-leukotriene B4 + H+ + NADPH (R03864, EC 1.3.1.48). Catalysed by prostaglandin reductase 3: PTGR3; prostaglandin reductase 1: PTGR1; prostaglandin reductase 2: PTGR2.
* Leukotriene B4 => 20-OH-Leukotriene B4. Leukotriene B4 + [Reduced NADPH---hemoprotein reductase] + Oxygen <=> 20-OH-Leukotriene B4 + [Oxidized NADPH---hemoprotein reductase] + H2O (R03866, EC 1.14.14.94). Catalysed by phylloquinone omega-hydroxylase / docosahexaenoic acid omega-hydroxylase / leukotriene-B4 20-monooxygenase: CYP4F3 (100579320), CYP4F2 (100588006), 115836968.
* Leukotriene C4 => Leukotriene D4. Leukotriene C4 + H2O <=> Leukotriene D4 + L-Glutamate (R09875, EC 3.4.19.14). Catalysed by gamma-glutamyltranspeptidase / glutathione hydrolase / leukotriene-C4 hydrolase: GGT1 (100592068), GGT5 (105740088), GGT2P (115830370).
* 5(S)-HPETE => 5(S)-HETE. 2 Glutathione + 5(S)-HPETE <=> Glutathione disulfide + 5(S)-HETE + H2O (R07034, EC 1.11.1.12). Catalysed by phospholipid-hydroperoxide glutathione peroxidase: GPX4.
* Arachidonate => 12(S)-HPETE. Arachidonate + Oxygen <=> 12(S)-HPETE (R01596, EC 1.13.11.31). Catalysed by arachidonate 12-lipoxygenase: 100599862, ALOX12 (100605486).
* 12(S)-HPETE <=> Hepoxilin A3 (R07039, EC 5.4.4.7). Catalysed by hydroperoxy icosatetraenoate dehydratase/isomerase: 100586195.
* 12(S)-HPETE <=> Hepoxilin B3 (R07040, EC 5.4.4.7). Catalysed by hydroperoxy icosatetraenoate dehydratase/isomerase: 100586195.
* 12(S)-HPETE => 12(S)-HETE. 2 Glutathione + 12(S)-HPETE <=> Glutathione disulfide + 12(S)-HETE + H2O (R13043, EC 1.11.1.12). Catalysed by phospholipid-hydroperoxide glutathione peroxidase: GPX4.
* 12(S)-HPETE => 12-OxoETE. 12(S)-HPETE <=> 12-OxoETE + H2O (R13045, EC 4.2.1.152). Catalysed by hydroperoxy icosatetraenoate dehydratase/isomerase: 100586195.
* Arachidonate => 12(R)-HPETE. Arachidonate + Oxygen <=> 12(R)-HPETE (R07038, EC 1.13.11.-). Catalysed by arachidonate 12-lipoxygenase (R-type): 100582770.
* 12(R)-HPETE => 12-OxoETE. 12(R)-HPETE <=> 12-OxoETE + H2O (R13044, EC 4.2.1.152). Catalysed by hydroperoxy icosatetraenoate dehydratase/isomerase: 100586195.
* Arachidonate => 20-HETE. Arachidonate + [Reduced NADPH---hemoprotein reductase] + Oxygen <=> 20-HETE + [Oxidized NADPH---hemoprotein reductase] + H2O (R07041, EC 1.14.14.80). Catalysed by long-chain fatty acid omega-monooxygenase: 100592267; phylloquinone omega-hydroxylase / docosahexaenoic acid omega-hydroxylase / leukotriene-B4 20-monooxygenase: CYP4F3, CYP4F2, 115836968.
* Arachidonate => 19(S)-HETE. Arachidonate + [Reduced NADPH---hemoprotein reductase] + Oxygen <=> 19(S)-HETE + [Oxidized NADPH---hemoprotein reductase] + H2O (R07046, EC 1.14.14.1, 1.14.14.80, 1.14.14.-). Catalysed by cytochrome P450 family 2 subfamily E1: CYP2E1 (100594173); cytochrome P450 family 2 subfamily J: CYP2J2; long-chain fatty acid omega-monooxygenase: 100592267; cytochrome P450 family 2 subfamily C19: CYP2C19 (100601437); cytochrome P450 family 4 subfamily F8: CYP4F8 (100606376).
* Arachidonate => 14,15-EET. Arachidonate + Oxygen + NADPH + H+ <=> 14,15-EET + NADP+ + H2O (R07048, EC 1.14.14.1, 1.14.14.-). Catalysed by cytochrome P450 family 2 subfamily J: CYP2J2; cytochrome P450 family 2 subfamily B6: CYP2B6 (101179527); cytochrome P450 family 2 subfamily C8: CYP2C8; cytochrome P450 family 2 subfamily C9: 100591471.
* 14,15-EET => 14,15-DHET. 14,15-EET + H2O <=> 14,15-DHET (R07108, EC 3.3.2.10). Catalysed by soluble epoxide hydrolase / lipid-phosphate phosphatase: EPHX2 (100585861).
* Arachidonate => 11,12-EET. Arachidonate + Oxygen + NADPH + H+ <=> 11,12-EET + NADP+ + H2O (R07050, EC 1.14.14.1, 1.14.14.-). Catalysed by cytochrome P450 family 2 subfamily J: CYP2J2; cytochrome P450 family 2 subfamily B6: CYP2B6; cytochrome P450 family 2 subfamily C8: CYP2C8; cytochrome P450 family 2 subfamily C9: 100591471.
* 11,12-EET => 11,12-DHET. 11,12-EET + H2O <=> 11,12-DHET (R07109, EC 3.3.2.10). Catalysed by soluble epoxide hydrolase / lipid-phosphate phosphatase: EPHX2.
* Arachidonate => 8,9-EET. Arachidonate + Oxygen + NADPH + H+ <=> 8,9-EET + NADP+ + H2O (R07051, EC 1.14.14.1, 1.14.14.-). Catalysed by cytochrome P450 family 2 subfamily J: CYP2J2; cytochrome P450 family 2 subfamily B6: CYP2B6; cytochrome P450 family 2 subfamily C9: 100591471.
* 8,9-EET => 8,9-DHET. 8,9-EET + H2O <=> 8,9-DHET (R07110, EC 3.3.2.10). Catalysed by soluble epoxide hydrolase / lipid-phosphate phosphatase: EPHX2.
* Arachidonate => 5,6-EET. Arachidonate + Oxygen + NADPH + H+ <=> 5,6-EET + NADP+ + H2O (R07052, EC 1.14.14.1, 1.14.14.-). Catalysed by cytochrome P450 family 2 subfamily J: CYP2J2; cytochrome P450 family 2 subfamily B6: CYP2B6.
* 5,6-EET => 5,6-DHET. 5,6-EET + H2O <=> 5,6-DHET (R07111, EC 3.3.2.10). Catalysed by soluble epoxide hydrolase / lipid-phosphate phosphatase: EPHX2.
* Arachidonate => 8(S)-HPETE. Arachidonate + Oxygen <=> 8(S)-HPETE (R07053, EC 1.13.11.-). Catalysed by arachidonate 15-lipoxygenase (second type) / 8-lipoxygenase (S-type): 115831495.

This pathway is Arachidonic acid metabolism - Nomascus leucogenys (northern white-cheeked gibbon).
KEGG pathway nle00590
Class: Metabolism > Lipid metabolism
